One subsystem of EMBL GEMs Pseudoruegeria marinistellae SF 16, a genome-scale metabolic model of Pseudoruegeria marinistellae SF 16: 31 reactions and 32 genes.
The model file names no subsystems; reactions are grouped by the subsystem or pathway that their identifiers have in BiGG, VMH, KEGG or MetaCyc, so a group may be only a fragment of its pathway.

1. Acetylornithine deacetylase, EC 3.5.1.16
   N2-Acetyl-L-ornithine + H2O -> Acetate + Ornithine  (cytosol)
   Genes: WP_068116063.1

2. Ornithine carbamoyltransferase, EC 2.1.3.3
   Carbamoyl phosphate + Ornithine <-> L-Citrulline + H+ + Phosphate  (cytosol)
   Genes: WP_068109472.1

3. Argininosuccinate synthase, EC 6.3.4.5
   L-Aspartate + ATP + L-Citrulline -> AMP + N(omega)-(L-Arginino)succinate + H+ + Diphosphate  (cytosol)
   Genes: WP_068116125.1

4. Argininosuccinate lyase, EC 4.3.2.1
   N(omega)-(L-Arginino)succinate <-> L-Arginine + Fumarate  (cytosol)
   Genes: WP_068108950.1

5. Arginine decarboxylase, EC 4.1.1.19
   L-Arginine + H+ -> Agmatine + CO2  (cytosol)
   Genes: WP_068110926.1

6. Agmatinase, EC 3.5.3.11
   Agmatine + H2O -> Putrescine + Urea  (cytosol)
   Genes: WP_068110083.1 or WP_068119273.1

7. Putrescine Transaminase, EC 2.6.1.82
   2-Oxoglutarate + Putrescine -> 4-Aminobutanal + L-Glutamate  (cytosol)

8. Aminobutyraldehyde dehydrogenase, EC 1.2.1.3
   4-Aminobutanal + H2O + NAD+ -> 4-Aminobutanoate + 2 H+ + NADH  (cytosol)
   Genes: WP_068109031.1 or WP_068109291.1

9. 4-aminobutyrate transaminase, EC 2.6.1.19
   4-Aminobutanoate + 2-Oxoglutarate -> L-Glutamate + Succinic semialdehyde  (cytosol)
   Genes: WP_078059080.1

10. N-acetylglutamate synthase, EC 2.3.1.1
   Acetyl-CoA + L-Glutamate -> N-Acetyl-L-glutamate + CoA + H+  (cytosol)
   Genes: WP_068116096.1

11. Acetylglutamate kinase, EC 2.7.2.8
   N-Acetyl-L-glutamate + ATP -> N-Acetyl-L-glutamyl 5-phosphate + ADP  (cytosol)
   Genes: WP_068118472.1

12. N-acetyl-g-glutamyl-phosphate reductase, EC 1.2.1.38
   N-Acetyl-L-glutamate 5-semialdehyde + NADP+ + Phosphate <-> N-Acetyl-L-glutamyl 5-phosphate + H+ + NADPH  (cytosol)

13. Acetylornithine transaminase, EC 2.6.1.11
   N2-Acetyl-L-ornithine + 2-Oxoglutarate <-> N-Acetyl-L-glutamate 5-semialdehyde + L-Glutamate  (cytosol)
   Genes: WP_068109469.1

14. N-acetylornithine deacetylase
   N-Acetyl-L-glutamate 5-semialdehyde + H2O -> Acetate + L-Glutamate 5-semialdehyde  (cytosol)
   Genes: WP_068116063.1

15. L-glutamate 5-semialdehyde dehydratase (spontaneous)
   L-Glutamate 5-semialdehyde -> 1-Pyrroline-5-carboxylate + H+ + H2O  (cytosol)
   Genes: none (spontaneous)

16. 1-pyrroline-5-carboxylate dehydrogenase, EC 1.5.1.12
   1-Pyrroline-5-carboxylate + 2 H2O + NAD+ -> L-Glutamate + H+ + NADH  (cytosol)
   Genes: WP_068112422.1

17. Glutamate 5-kinase, EC 2.7.2.11
   ATP + L-Glutamate -> ADP + L-Glutamate 5-phosphate  (cytosol)
   Genes: WP_068114733.1

18. Glutamate-5-semialdehyde dehydrogenase, EC 1.2.1.41
   L-Glutamate 5-phosphate + H+ + NADPH -> L-Glutamate 5-semialdehyde + NADP+ + Phosphate  (cytosol)
   Genes: WP_068114731.1

19. Pyrroline-5-carboxylate reductase, EC 1.5.1.2
   1-Pyrroline-5-carboxylate + 2 H+ + NADPH -> NADP+ + L-Proline  (cytosol)
   Genes: WP_068114160.1

20. Proline dehydrogenase, EC 1.5.99.8
   FAD + L-Proline -> 1-Pyrroline-5-carboxylate + FADH2 + H+  (cytosol)
   Genes: WP_068112422.1 or WP_078059416.1

21. Pyrroline-5-carboxylate reductase(nadh), EC 1.5.99.8
   1-Pyrroline-5-carboxylate + 2 H+ + NADH -> NAD+ + L-Proline  (cytosol)
   Genes: WP_068114160.1

22. Succinate-semialdehyde dehydrogenase (NAD), EC 1.2.1.24
   H2O + NAD+ + Succinic semialdehyde -> 2 H+ + NADH + Succinate  (cytosol)
   Genes: WP_068111317.1 or WP_068115151.1 or WP_068116001.1

23. Succinate-semialdehyde dehydrogenase (NADP), EC 1.2.1.79
   H2O + NADP+ + Succinic semialdehyde -> 2 H+ + NADPH + Succinate  (cytosol)
   Genes: WP_068111317.1 or WP_068115740.1 or WP_068116001.1

24. L Arginine pyruvate transaminase, EC 2.6.1.84
   L-Arginine + Pyruvate <-> L-Alanine + 2-Oxoarginine  (cytosol)

25. Oxoarginine decarboxylase, EC 4.1.1.75
   H+ + 2-Oxoarginine -> CO2 + 4-Guanidinobutanal  (cytosol)

26. 4 Guanidinobutanoate, EC 1.2.1.54
   H2O + NAD+ + 4-Guanidinobutanal -> 2 H+ + NADH + 4 Guanidinobutanoate  (cytosol)
   Genes: WP_068109291.1

27. 4-Guanidinobutanoate amidinohydrolase, EC 3.5.3.7
   H2O + 4 Guanidinobutanoate -> 4-Aminobutanoate + Urea  (cytosol)
   Genes: WP_078059323.1

28. Ornithine cyclodeaminase, EC 4.3.1.12
   Ornithine -> Ammonium + L-Proline  (cytosol)
   Genes: WP_068112293.1 or WP_068118652.1 or WP_068119564.1

29. Ornithine Decarboxylase, EC 4.1.1.17
   H+ + Ornithine -> CO2 + Putrescine  (cytosol)
   Genes: WP_068117162.1

30. Aminopeptidase (pro-gly)
   H2O + L-Prolinylglycine -> Glycine + L-Proline  (cytosol)
   Genes: WP_068112018.1 or WP_068112488.1 or WP_068119381.1

31. Carbamoyl-phosphate synthase (glutamine-hydrolysing), EC 6.3.5.5
   2 ATP + L-Glutamine + H2O + Bicarbonate -> 2 ADP + Carbamoyl phosphate + L-Glutamate + 2 H+ + Phosphate  (cytosol)
   Genes: WP_068110219.1 or WP_068114078.1 or (WP_068110219.1 and WP_068114078.1)

Subsystem: Arginine and proline metabolism